FMN biosynthesis in Christiangramia sabulilitoris

Class: Cofactor biosynthesis. Proteins placed by automatic annotation (unreviewed entries).

Sub-pathway: FMN from riboflavin (ATP route)
Step 1 of 1: riboflavin kinase (EC 2.7.1.26); FAD synthase (EC 2.7.7.2). Genes: FGM01_13510 (A0A550I0J7)
  riboflavin + ATP = FMN + ADP + H(+) [RHEA:14357]
  FMN + ATP + H(+) = FAD + diphosphate [RHEA:17237]
